Carbohydrate-active enzymes of one genome, by CAZy family (locus or protein name [GenBank protein]).
Glycoside Hydrolases (GH) in 41 proteins; GlycosylTransferases (GT) in 22 proteins; Polysaccharide Lyases (PL) in 2 proteins; Carbohydrate Esterases (CE) in 3 proteins; Carbohydrate-Binding Modules (CBM) in 17 proteins

GH1 (7): NCTC13276_00514 (BglH) [SQG33789.1]; NCTC13276_01071 (Lacg_2) [SQG34331.1]; NCTC13276_00428 (Lacg_1) [SQG33706.1]; NCTC13276_00284 (CelA) [SQG33565.1]; NCTC13276_01861 (Gmud_2) [SQG35069.1]; NCTC13276_00253 (Gmud_1) [SQG33535.1]; NCTC13276_00659 (BglA) (fragment) [SQG33930.1]
GH2+CBM71+CBM71 (1): NCTC13276_00573 (LacZ) [SQG33848.1]
GH13 (4): NCTC13276_01244 (AmyS) [SQG34500.1]; NCTC13276_01704 (GtfA) [SQG34950.1]; NCTC13276_01693 (TreC) [SQG34939.1]; NCTC13276_00319 (DexB) [SQG33600.1]
GH20 (1): NCTC13276_01995 [SQG35187.1]
GH20+GH20 (1): NCTC13276_00063 (Strh_1) [SQG33347.1]
GH23 (1): NCTC13276_00934 [SQG34197.1]
GH25 (2): NCTC13276_01428 (LytC) [SQG34682.1]; NCTC13276_00896 [SQG34162.1]
GH29 (1): NCTC13276_02000 [SQG35192.1]
GH31 (1): NCTC13276_00293 (YicI) [SQG33574.1]
GH32 (2): NCTC13276_01610 (SacA) [SQG34859.1]; NCTC13276_01558 (ScrB) [SQG34809.1]
GH35 (1): NCTC13276_00065 (BgaC) [SQG33349.1]
GH36 (1): NCTC13276_01708 (AgaN) [SQG34954.1]
GH38 (1): NCTC13276_01997 (MngB) [SQG35189.1]
GH73 (1): NCTC13276_00875 (Lytb_3) [SQG34141.1]
GH77 (1): NCTC13276_01961 (MalM) [SQG35153.1]
GH85+CBM32 (1): NCTC13276_00447 (Strh_2) [SQG33723.1]
GH88 (1): NCTC13276_00302 (UgL) [SQG33583.1]
GH92 (1): NCTC13276_01999 [SQG35191.1]
GH95 (2): NCTC13276_01492 [SQG34744.1]; NCTC13276_02012 [SQG35204.1]
GH98+CBM47+CBM47+CBM47 (1): NCTC13276_02011 [SQG35203.1]
GH101+CBM32 (1): NCTC13276_00336 [SQG33617.1]
GH125 (1): NCTC13276_01998 [SQG35190.1]
GH185 (1): NCTC13276_00426 [SQG33704.1]
GT2 (7): NCTC13276_00142 (Kfoc_2) [SQG33426.1]; NCTC13276_00079 (fragment) [SQG33363.1]; NCTC13276_00096 (PgaC) [SQG33380.1]; NCTC13276_01456 (GtrB) [SQG34709.1]; NCTC13276_00078 (Kfoc_1) (fragment) [SQG33362.1]; NCTC13276_00818 (fragment) [SQG34085.1]; NCTC13276_01228 (HyaD) [SQG34484.1]
GT4 (4): NCTC13276_01229 (CotsA) [SQG34485.1]; NCTC13276_00324 (Cps2I) [SQG33605.1]; NCTC13276_00986 (MgtA) [SQG34247.1]; NCTC13276_00985 (CpoA) [SQG34246.1]
GT5 (1): NCTC13276_01035 (GlgA) [SQG34295.1]
GT8 (1): NCTC13276_00402 (GspA) (fragment) [SQG33680.1]
GT28 (1): NCTC13276_00611 (MurG) [SQG33886.1]
GT35 (1): NCTC13276_01960 (Glgp-2) [SQG35152.1]
GT51 (3): NCTC13276_00337 (Pbp1A) [SQG33618.1]; NCTC13276_01953 (Pbp1B) [SQG35145.1]; NCTC13276_01851 (Pbp2A) [SQG35059.1]
GT119 (2): NCTC13276_00976 (FtsW) [SQG34238.1]; NCTC13276_00723 (RodA) [SQG33994.1]
GT121 (1): NCTC13276_01703 [SQG34949.1]
GTnc (1): NCTC13276_00819 (fragment) [SQG34086.1]
PL12 (1): NCTC13276_00307 [SQG33588.1]
CE4 (1): NCTC13276_01334 (PgdA) [SQG34589.1]
CE7 (1): NCTC13276_01530 (CaH) [SQG34781.1]
CE9 (1): NCTC13276_01895 (NagA) [SQG35103.1]
CBM34+GH13 (1): NCTC13276_00950 (NplT) [SQG34213.1]
CBM40+GH33 (1): neuraminidase (Nana_3) [SQG34779.1]
CBM40+GH33+GH33 (1): NCTC13276_01523 (NanB) [SQG34774.1]
CBM41+CBM41+CBM48+GH13 (1): NCTC13276_00256 (Pula_1) [SQG33538.1]
CBM41+CBM48+GH13 (1): NCTC13276_01030 (Pula_2) [SQG34290.1]
CBM47 (2): NCTC13276_00745 (Ply_1) (fragment) [SQG34016.1]; NCTC13276_00744 (fragment) [SQG34015.1]
CBM48+GH13 (1): NCTC13276_01032 (GlgB) [SQG34292.1]
CBM50 (2): NCTC13276_00102 (XlyA) [SQG33386.1]; NCTC13276_01904 [SQG35112.1]
CBM70+PL8 (1): NCTC13276_00295 [SQG33576.1]

Together, these records describe Streptococcus pneumoniae NCTC13276.